Organism: Nocardioides eburneiflavus. Proteins placed by automatic annotation (unreviewed entries).

Other members. Genes: pafA (EXE59_18140, A0A4Z1CLB9)

Pathway: protein pupylation (protein modification) in Nocardioides eburneiflavus.
